AA31G00823 targets
Aethionema arabicum, PlantRegMap

Method: promoter scan with the factor's binding motif, no further support

Genes with the motif in their promoter (206):
AA53G00728 AA21G00054 AA15G00165 AA36G00050 AA54G00093 AA37G00034 AA53G00213 AA87G00093 AA40G00033 AA12G00142 AA341G00003 AA57G00517 AA2G00080 AA39G00816 AA54G00186 AA58G00009 AA19G00336 AA44G00565 AA31G00662 AA44G00583 AA25G00077 AA4G00065 AA40G00570 AA17G00076 AA61G00197
AA10G00369 AA100G00010 AA90G00019 AA166G00006 AA26G00537 AA26G00371 AA29G00324 AA14G00042 AA74G00033 AA31G00369 AA26G00822 AA118G00038 AA54G00105 AA30G00357 AA45G00004 AA31G00763 AA40G00300 AA54G00401 AA32G00441 AA25G00132 AA3G00056 AA11G00014 AA97G00008 AA77G00028 AA4G00018
AA32G00496 AA39G00620 AA622G00003 AA57G00118 AA26G00678 AA23G00096 AA198G00023 AA81G00067 AA41G00036 AA10G00439 AA44G00441 AA439G00002 AA11G00053 AA10G00441 AA118G00013 AA25G00078 AA6G00273 AA26G00059 AA51G00018 AA57G00334 AA40G00297 AA66G00008 AA123G00003 AA35G00021 AA32G00596
AA32G00663 AA32G01177 AA65G00263 AA25G00080 AA21G00236 AA33G00133 AA40G00314 AA25G00071 AA21G00363 AA39G00299 AA31G00111 AA2G00248 AA55G00064 AA12G00008 AA39G00522 AA21G00040 AA132G00006 AA79G00020 AA48G00025 AA39G00031 AA44G00197 AA18G00019 AA25G00081 AA31G00516 AA240G00009
AA17G00073 AA93G00041 AA110G00009 AA6G00277 AA40G00588 AA109G00008 AA31G00279 AA39G00539 AA29G00199 AA25G00165 AA87G00084 AA168G00005 AA6G00281 AA118G00070 AA7G00143 AA27G00212 AA10G00321 AA81G00062 AA4G00068 AA25G00070 AA10G00087 AA53G00517 AA125G00013 AA234G00002 AA48G00021
AA21G00057 AA53G00554 AA57G00514 AA32G00117 AA18G00157 AA31G00857 AA29G00251 AA2G00247 AA15G00202 AA60G00129 AA25G00074 AA12G00054 AA622G00002 AA102G00018 AA8G00210 AA10G00468 AA2G00246 AA25G00079 AA10G00474 AA6G00171 AA57G00340 AA13G00090 AA54G00185 AA18G00239 AA40G00357
AA54G00135 AA32G00515 AA46G00094 AA91G00012 AA19G00460 AA57G00402 AA26G00390 AA57G00016 AA25G00084 AA19G00148 AA39G00292 AA46G00100 AA44G00367 AA363G00003 AA61G00396 AA26G00488 AA58G00015 AA5G00173 AA10G00197 AA103G00003 AA61G00026 AA40G00281 AA25G00073 AA32G00676 AA2G00250
AA53G00377 AA87G00173 AA25G00075 AA10G00320 AA2G00249 AA18G00020 AA31G00222 AA44G00696 AA3G00064 AA60G00033 AA61G00398 AA53G00729 AA19G00109 AA93G00042 AA49G00031 AA33G00267 AA54G00266 AA31G00189 AA10G00126 AA40G00323 AA29G00323 AA64G00025 AA39G00599 AA19G00334 AA54G00261
AA61G00638 AA26G00389 AA12G00116 AA21G00413 AA21G00402 AA491G00006
